Pathway: Long-term depression - Antechinus flavipes (yellow-footed antechinus)
KEGG pathway afz04730
Organism: Antechinus flavipes (yellow-footed antechinus) (Eukaryotes > Animals > Mammals > other Metatheria)
Derived from the reference map by orthology, which does not show that the pathway is active here.
Class: Organismal Systems > Nervous system

Cerebellar long-term depression (LTD), thought to be a molecular and cellular basis for cerebellar learning, is a process involving a decrease in the synaptic strength between parallel fiber (PF) and Purkinje cells (PCs) induced by the conjunctive activation of PFs and climbing fiber (CF). Multiple signal transduction pathways have been shown to be involved in this process. Activation of PFs terminating on spines in dendritic branchlets leads to glutamate release and activation of both AMPA and mGluRs. Activation of CFs, which make multiple synaptic contacts on proximal dendrites, also via AMPA receptors, opens voltage-gated calcium channels (VGCCs) and causes a generalized influx of calcium. These cellular signals, generated from two different synaptic origins, trigger a cascade of events culminating in a phosphorylation-dependent, long-term reduction in AMPA receptor sensitivity at the PF-PC synapse. This may take place either through receptor internalization and/or through receptor desensitization.

Interactions and regulation (reference wiring, genes placed by orthology):
  PPP2R1B group (PPP2R1B, PPP2R1A, PPP2CB, PPP2CA, 127539655 [PPP2C]) inhibits MAP2K1/MAP2K2, MAPK1/MAPK3 and PRKCA/PRKCB/PRKCG.
  MAP2K1/MAP2K2 activates MAPK1/MAPK3.
  MAPK1/MAPK3 activates PLA2G4B group (PLA2G4B, PLA2G4D, PLA2G4E, PLA2G4F, PLA2G4C, PLA2G4A).
  PLA2G4B group is linked to PRKCA/PRKCB/PRKCG via Arachidonate.
  PRKCA/PRKCB/PRKCG is linked to CACNA1A via Calcium cation.
  CACNA1A is linked to Calcium cation via PRKCA/PRKCB/PRKCG.
  NOS1 is linked to GUCY1B1 and HRAS group (HRAS, KRAS, NRAS, 127537819 [KRAS], 127537860 [KRAS], 127538037 [KRAS], 127538119 [KRAS], 127538128 [KRAS], 127538787 [KRAS], 127538953 [KRAS], 127539191 [KRAS], 127539349 [KRAS], 127539435 [KRAS], 127539441 [KRAS], 127541495 [KRAS], 127564364 [KRAS], 127564665 [KRAS], 127564858 [KRAS], 127564890 [KRAS], 127564892 [KRAS], 127538788 [NRAS], 127538790 [NRAS], 127538791 [NRAS], 127538792 [NRAS], 127538794 [NRAS], 127541494 [NRAS]) via Nitric oxide.
  HRAS group activates BRAF/RAF1/ARAF.
  BRAF/RAF1/ARAF activates MAP2K1/MAP2K2.
  GUCY1B1 is linked to PRKG1/PRKG2 via 3',5'-Cyclic GMP.
  GRID2 is linked to L-Glutamate (relation type not given).
  GRM1 is linked to L-Glutamate (relation type not given).
  GRM1 activates GNA12 group (GNA12, GNAO1, GNAZ, GNAI1, GNAI2, GNAI3, GNAS, GNA13) and GNA11/127541331 [GNAQ].
  GNA11/127541331 [GNAQ] activates PLCB3 group (PLCB3, PLCB4, PLCB1, PLCB2).
  PLCB3 group is linked to PRKCA/PRKCB/PRKCG via Diacylglycerol.
  PLCB3 group is linked to ITPR1/ITPR2/ITPR3 via D-myo-Inositol 1,4,5-trisphosphate.
  GNA12 group activates PLA2G4B group.
  GRIA1/GRIA2/GRIA3 is linked to L-Glutamate (relation type not given).
  GRIA1/GRIA2/GRIA3 activates LYN.
  LYN activates PRKCA/PRKCB/PRKCG.
  RYR1 is linked to Calcium cation and CACNA1A via PRKCA/PRKCB/PRKCG.
  CRH activates CRHR1.
  CRHR1 activates GNA12 group.
  IGF1 activates IGF1R.
  IGF1R activates GNA12 group.

Genes:
  PRKCA (127560569): protein kinase C alpha type [K02677; EC 2.7.11.13]
  HRAS (127540068): GTPase HRas [K02833]
  PPP2R1B (127554975): serine/threonine-protein phosphatase 2A 65 kDa regulatory subunit A beta isoform isoform X1 [K03456]
  PPP2R1A (127556425): serine/threonine-protein phosphatase 2A 65 kDa regulatory subunit A alpha isoform [K03456]
  CACNA1A (127544819): voltage-dependent P/Q-type calcium channel subunit alpha-1A isoform X1 [K04344]
  GNA12 (127563717): guanine nucleotide-binding protein subunit alpha-12 [K04346]
  BRAF (127539354): serine/threonine-protein kinase B-raf isoform X1 [K04365; EC 2.7.11.1]
  RAF1 (127552087): RAF proto-oncogene serine/threonine-protein kinase isoform X1 [K04366; EC 2.7.11.1]
  MAP2K1 (127551242): dual specificity mitogen-activated protein kinase kinase 1 [K04368; EC 2.7.12.2]
  MAP2K2 (127544950): dual specificity mitogen-activated protein kinase kinase 2 [K04369; EC 2.7.12.2]
  MAPK1 (127545795): mitogen-activated protein kinase 1 isoform X1 [K04371; EC 2.7.11.24]
  MAPK3 (127556083): mitogen-activated protein kinase 3 [K04371; EC 2.7.11.24]
  PPP2CB (127539590): serine/threonine-protein phosphatase 2A catalytic subunit beta isoform [K04382; EC 3.1.3.16]
  127539655: serine/threonine-protein phosphatase 2A catalytic subunit beta isoform-like [K04382; EC 3.1.3.16]
  PPP2CA (127549824): serine/threonine-protein phosphatase 2A catalytic subunit alpha isoform [K04382; EC 3.1.3.16]
  GNAO1 (127550729): guanine nucleotide-binding protein G(o) subunit alpha [K04534]
  GNAZ (127545721): guanine nucleotide-binding protein G(z) subunit alpha [K04535]
  CRHR1 (127560381): corticotropin releasing hormone receptor 1 [K04578]
  GRM1 (127562301): metabotropic glutamate receptor 1 isoform X1 [K04603]
  GNAI1 (127538251): guanine nucleotide-binding protein G(i) subunit alpha [K04630]
  GNAI2 (127554531): guanine nucleotide-binding protein G(i) subunit alpha [K04630]
  GNAI3 (127559382): guanine nucleotide-binding protein G(i) subunit alpha [K04630]
  GNAS (127548965): guanine nucleotide-binding protein G(s) subunit alpha [K04632]
  127541331: guanine nucleotide-binding protein G(q) subunit alpha [K04634]
  GNA11 (127545247): guanine nucleotide-binding protein subunit alpha-11 [K04635]
  GNA13 (127560565): guanine nucleotide-binding protein subunit alpha-13 [K04639]
  ITPR1 (127551451): inositol 1,4,5-trisphosphate receptor type 1 isoform X1 [K04958]
  ITPR2 (127539174): inositol 1,4,5-trisphosphate receptor type 2 [K04959]
  ITPR3 (127561144): inositol 1,4,5-trisphosphate receptor type 3 isoform X1 [K04960]
  RYR1 (127556159): ryanodine receptor 1 [K04961]
  IGF1R (127551347): insulin-like growth factor 1 receptor [K05087; EC 2.7.10.1]
  GRIA1 (127550117): glutamate receptor 1 [K05197]
  GRIA2 (127541782): glutamate receptor 2 [K05198]
  GRIA3 (127542801): glutamate receptor 3 [K05199]
  GRID2 (127542064): glutamate receptor delta-2 subunit [K05207]
  CRH (127543815): corticotropin-releasing hormone [K05256]
  IGF1 (127537871): insulin-like growth factor I isoform X1 [K05459]
  LYN (127543855): tyrosine-protein kinase Lyn isoform X1 [K05854; EC 2.7.10.2]
  PLCB3 (127539641): 1-phosphatidylinositol 4,5-bisphosphate phosphodiesterase beta-3 isoform X1 [K05858; EC 3.1.4.11]
  PLCB4 (127548499): 1-phosphatidylinositol 4,5-bisphosphate phosphodiesterase beta-4 isoform X1 [K05858; EC 3.1.4.11]
  PLCB1 (127548500): 1-phosphatidylinositol 4,5-bisphosphate phosphodiesterase beta-1 isoform X1 [K05858; EC 3.1.4.11]
  PLCB2 (127549225): 1-phosphatidylinositol 4,5-bisphosphate phosphodiesterase beta-2 isoform X1 [K05858; EC 3.1.4.11]
  PRKG1 (127552152): cGMP-dependent protein kinase 1 isoform X1 [K07376; EC 2.7.11.12]
  127537819: GTPase NRas-like [K07827]
  127537860: GTPase NRas-like [K07827]
  127538037: ras-like protein [K07827]
  127538119: ras-like protein [K07827]
  127538128: LOW QUALITY PROTEIN: ras-like protein [K07827]
  127538787: ras-like protein [K07827]
  127538953: ras-like protein [K07827]
  127539191: ras-like protein [K07827]
  127539349: GTPase NRas-like [K07827]
  127539435: ras-like protein [K07827]
  127539441: ras protein let-60-like [K07827]
  127541495: ras-like protein [K07827]
  127564364: ras-like protein [K07827]
  127564665: ras-like protein [K07827]
  KRAS (127564806): GTPase KRas isoform X1 [K07827]
  127564858: GTPase KRas-like [K07827]
  127564890: ras-like protein [K07827]
  127564892: GTPase NRas-like [K07827]
  127538788: GTPase NRas-like [K07828]
  127538790: GTPase NRas-like [K07828]
  127538791: GTPase NRas-like [K07828]
  127538792: GTPase NRas-like [K07828]
  127538794: GTPase NRas-like [K07828]
  127541494: ras-like protein [K07828]
  NRAS (127559280): GTPase NRas [K07828]
  ARAF (127543183): serine/threonine-protein kinase A-Raf isoform X1 [K08845; EC 2.7.11.1]
  GUCY1B1 (127541757): guanylate cyclase soluble subunit beta-1 [K12319; EC 4.6.1.2]
  NOS1 (127545521): nitric-oxide synthase, brain [K13240; EC 1.14.13.39]
  PLA2G4B (127546633): cytosolic phospholipase A2 [K16342; EC 3.1.1.4]
  PLA2G4D (127546635): cytosolic phospholipase A2 [K16342; EC 3.1.1.4]
  PLA2G4E (127549274): cytosolic phospholipase A2 [K16342; EC 3.1.1.4]
  PLA2G4F (127549276): cytosolic phospholipase A2 [K16342; EC 3.1.1.4]
  PLA2G4C (127556606): cytosolic phospholipase A2 [K16342; EC 3.1.1.4]
  PLA2G4A (127562791): cytosolic phospholipase A2 [K16342; EC 3.1.1.4]
  PRKG2 (127540897): cGMP-dependent protein kinase 2 [K19477; EC 2.7.11.12]
  PRKCB (127541963): protein kinase C beta type isoform X1 [K19662; EC 2.7.11.13]
  PRKCG (127556522): protein kinase C gamma type [K19663; EC 2.7.11.13]
